Linear furanocoumarin biosynthesis

Organism: Digitaria exilis
Source: Plant Reactome R-DEX-1119353; GO: coumarin biosynthetic process (GO:0009805)

Inferred computationally, by protein orthology, from the curated rice pathway; names of forms and residue numbers follow that pathway's proteins.

Part of: Secondary metabolism

Steps:

Reaction 1: umbelliferone+dimethylallyl-PP->demethylsuberosin+diphosphate
Inputs: umbelliferone + DMAPP
Outputs: demethylsuberosin + PPi
Takes place in: cytosol
Catalysed by: Prenyltransferase, prenyltransferase activity (EC 2.5.1)
Where:
  DMAPP = prenyl diphosphate
  Prenyltransferase = any of Homologues of TRAF-type zinc finger family protein (LOC_OS12G08070.1), Homologues of para-hydroxybenzoate--polyprenyltransferase (LOC_OS08G23320.1), Homologues of TRAF-type zinc finger family protein//prenyltransferase (LOC_OS04G14110.1), Homologues of prenyltransferase (LOC_OS03G09060.1)
  Homologues of TRAF-type zinc finger family protein (LOC_OS12G08070.1) = any of Dexi1B01G0001940, Dexi4B01G0024090, Dexi5A01G0008000, Dexi1B01G0001890, Dexi4A01G0020550, Dexi4B01G0019970
  Homologues of para-hydroxybenzoate--polyprenyltransferase (LOC_OS08G23320.1) = any of Dexi4A01G0012740, Dexi4B01G0012810, Dexi1B01G0031190
  Homologues of TRAF-type zinc finger family protein//prenyltransferase (LOC_OS04G14110.1) = any of Dexi1B01G0001940, Dexi4B01G0024090, Dexi1B01G0001890, Dexi4A01G0020550, Dexi4B01G0019970
  Homologues of prenyltransferase (LOC_OS03G09060.1) = any of Dexi9A01G0044680, Dexi9B01G0043950

Genes (11): Dexi1B01G0001890, Dexi1B01G0001940, Dexi1B01G0031190, Dexi4A01G0012740, Dexi4A01G0020550, Dexi4B01G0012810, Dexi4B01G0019970, Dexi4B01G0024090, Dexi5A01G0008000, Dexi9A01G0044680, Dexi9B01G0043950